Organism: Chryseobacterium piscium. Proteins placed by automatic annotation (unreviewed entries).

Sub-pathway: protoheme from protoporphyrin-IX
Step 1 of 1: protoporphyrin ferrochelatase (EC 4.98.1.1); coproporphyrin ferrochelatase (EC 4.99.1.9). Genes: hemH (DRF62_07125, A0A3D9BP28)
  heme b + 2 H(+) = protoporphyrin IX + Fe(2+) [RHEA:22584]
  Fe-coproporphyrin III + 2 H(+) = coproporphyrin III + Fe(2+) [RHEA:49572]

Pathway: protoheme biosynthesis (porphyrin-containing compound metabolism) in Chryseobacterium piscium.
